Cytoskeleton organisation > microtubular network > microtubule Tubulin heterodimer formation
Beta vulgaris, MapMan bin assignment (PLAZA 5.0)

Identifier: 20.1.2
Parent bin: Cytoskeleton organisation > microtubular network
Child terms with annotated genes: Cytoskeleton organisation > microtubular network > microtubule Tubulin heterodimer formation > gamma-Tubulin Ring Complex (gamma-TuRC) (7); Cytoskeleton organisation > microtubular network > microtubule Tubulin heterodimer formation > Augmin gamma-Tubulin Ring Complex recruiting complex (11); Cytoskeleton organisation > microtubular network > microtubule Tubulin heterodimer formation > CCT-interacting tubulin folding cofactor (PLP3) (1)

Cytoskeleton organisation > microtubular network > microtubule Tubulin heterodimer formation > gamma-Tubulin Ring Complex (gamma-TuRC) (7):
EL10Ac1g00313, EL10Ac4g10018, EL10Ac2g03990, EL10Ac2g03413, EL10Ac3g06309, EL10Ac7g16248, EL10Ac7g17514

Cytoskeleton organisation > microtubular network > microtubule Tubulin heterodimer formation > Augmin gamma-Tubulin Ring Complex recruiting complex (11):
EL10Ac1g00530, EL10Ac2g03146, EL10Ac2g04440, EL10Ac3g05668, EL10Ac3g07207, EL10Ac4g08610, EL10Ac4g09929, EL10Ac5g10627, EL10Ac6g14020, EL10Ac7g17335, EL10Ac8g18925

Cytoskeleton organisation > microtubular network > microtubule Tubulin heterodimer formation > CCT-interacting tubulin folding cofactor (PLP3) (1):
EL10Ac4g09698
